# Vesicle trafficking > multi-pathway trafficking regulation > target membrane fusion > SNARE membrane fusion complexes > Qb-type SNARE components > GOS-group component

Organism: Manihot esculenta
Source: MapMan bin assignment (MapMan store resource 540)

Genes assigned to this bin (3):
- LOC110612783 (Golgi SNAP receptor complex member 1-1)
- LOC110616421 (Golgi SNAP receptor complex member 1-2)
- LOC110625752 (Golgi SNAP receptor complex member 1-1)

Identifier: 22.5.3.1.2.3
Parent bin: Vesicle trafficking > multi-pathway trafficking regulation > target membrane fusion > SNARE membrane fusion complexes > Qb-type SNARE components
